(S)-allantoin degradation in Parazoarcus communis SWub3 = DSM 12120

Class: Nitrogen metabolism. Proteins placed by automatic annotation (unreviewed entries).

Sub-pathway: (S)-ureidoglycolate from allantoate (aminidohydrolase route)
Step 1 of 1: allantoicase (EC 3.5.3.4). Genes: alc (DNK49_10185, A0A323UX20), alc (DNK49_08320, A0A323UXL2)
  allantoate + H2O = (S)-ureidoglycolate + urea [RHEA:11016]

Not placed at a step:
Member: ureidoglycolate lyase (EC 4.3.2.3). Genes: allA (DNK49_10190, A0A323UVK1), allA (DNK49_08315, A0A323UZ26)
  (S)-ureidoglycolate = urea + glyoxylate [RHEA:11304]
